FMN biosynthesis in Pogona vitticeps

Class: Cofactor biosynthesis. Proteins placed by automatic annotation (unreviewed entries).

Sub-pathway: FMN from riboflavin (ATP route)
Step 1 of 1: riboflavin kinase (EC 2.7.1.26). Genes: RFK (A0A6J0T8Z1)
  riboflavin + ATP = FMN + ADP + H(+) [RHEA:14357]
